Organism: Candidatus Nitrosomarinus catalina SPOT01, genome GCF_002156965.1 (Nitrososphaerota); 9 of 12 orthologous groups of one pathway present.

- ArgB, N-acetylglutamate kinase (COG0548; EC 2.7.2.8): NMSP_RS01945 (WP_086907208.1, 267 aa)
- ArgC, N-acetyl-gamma-glutamylphosphate reductase (COG0002; EC 1.2.1.38): NMSP_RS01950 (WP_086907209.1, 348 aa)
- ArgD, Acetylornithine aminotransferase (COG4992; EC 2.6.1.11;EC 2.6.1.17): NMSP_RS01940 (WP_086907207.1, 391 aa)
- ArgE, Acetylornithine deacetylase (COG0624; EC 3.5.1.16): NMSP_RS01915 (WP_086907204.1, 375 aa), NMSP_RS04725 (WP_086907687.1, 450 aa)
- CarA, Carbamoylphosphate synthase small subunit (COG0505; EC 6.3.5.5): NMSP_RS02605 (WP_192866227.1, 368 aa)
- CarB, Carbamoylphosphate synthase large subunit (COG0458; EC 6.3.5.5): NMSP_RS02610 (WP_086907313.1, 1080 aa)
- ArgF, Ornithine carbamoyltransferase (COG0078; EC 2.1.3.3): NMSP_RS06350 (WP_086907978.1, 304 aa)
- ArgG, Argininosuccinate synthase (COG0137; EC 6.3.4.5): NMSP_RS01980 (WP_086907215.1, 399 aa)
- ArgH, Argininosuccinate lyase (COG0165; EC 4.3.2.1): NMSP_RS06960 (WP_086908075.1, 485 aa)
Not found in this genome: ArgA (COG1246), ArgJ (COG1364), ArgD (COG0160)

Pathway or system: Arginine biosynthesis.
